A KEGG organism pathway
Organism: Promicromonospora sp. Populi (Prokaryotes > Bacteria > Actinomycetota > Promicromonospora)
Projected from a reference pathway through KEGG orthologs, so not all of it need apply to this organism.
Only part of this genome's gene assignments is listed here.

Reaction sequence 1 (genes listed for only part of it):
1) L-Glutamate => N-Acetyl-L-glutamate. Reaction R00259.
2) N-Acetyl-L-glutamate => N-Acetyl-L-glutamate 5-phosphate. ATP + N-Acetyl-L-glutamate <=> ADP + N-Acetyl-L-glutamate 5-phosphate (R02649, EC 2.7.2.8). Catalysed by acetylglutamate kinase: argB (AB1046_01950).
3) N-Acetyl-L-glutamate 5-phosphate => N-Acetyl-L-glutamate 5-semialdehyde. N-Acetyl-L-glutamate 5-semialdehyde + Orthophosphate + NADP+ <=> N-Acetyl-L-glutamate 5-phosphate + NADPH + H+ (R03443, EC 1.2.1.38). Catalysed by N-acetyl-gamma-glutamyl-phosphate reductase: argC (AB1046_01940).
4) N-Acetyl-L-glutamate 5-semialdehyde => N-Acetylornithine. N-Acetylornithine + 2-Oxoglutarate <=> N-Acetyl-L-glutamate 5-semialdehyde + L-Glutamate (R02283, EC 2.6.1.11). Catalysed by acetylornithine/N-succinyldiaminopimelate aminotransferase: AB1046_01955.
5) N-Acetylornithine => L-Ornithine. Reaction R00669 or R02282.

Reaction sequence 2 (genes listed for only part of it):
1) Ammonia => L-Glutamine. ATP + L-Glutamate + Ammonia <=> ADP + Orthophosphate + L-Glutamine (R00253, EC 6.3.1.2). Catalysed by glutamine synthetase: glnA (AB1046_08685), glnA (AB1046_08800).
2) L-Glutamine => Carbamoyl phosphate. 2 ATP + L-Glutamine + HCO3- + H2O <=> 2 ADP + Orthophosphate + L-Glutamate + Carbamoyl phosphate (R00575, EC 6.3.5.5). Catalysed by carbamoyl-phosphate synthase large subunit: carB (AB1046_04090).
3) Carbamoyl phosphate => L-Citrulline. Carbamoyl phosphate + L-Ornithine <=> Orthophosphate + L-Citrulline (R01398, EC 2.1.3.3). Catalysed by ornithine carbamoyltransferase: argF (AB1046_01960).
4) L-Citrulline => N-(L-Arginino)succinate. Reaction R01954.
5) N-(L-Arginino)succinate => L-Arginine. N-(L-Arginino)succinate <=> Fumarate + L-Arginine (R01086, EC 4.3.2.1). Catalysed by argininosuccinate lyase: argH (AB1046_01975).
6) L-Arginine => CO2 + Ammonia. L-Arginine + 2 H2O <=> L-Ornithine + CO2 + 2 Ammonia (R13308, EC 3.5.3.27). Catalysed by arginine dihydrolase: ddaH (AB1046_21345).

Further reactions:
  L-Glutamine => Ammonia. L-Glutamine + H2O <=> L-Glutamate + Ammonia (R00256, EC 3.5.1.2, 6.3.5.5). Catalysed by carbamoyl-phosphate synthase large subunit: carB; phosphoribosylformylglycinamidine synthase subunit PurQ / glutaminase: purQ (AB1046_17795).
  Urea-1-carboxylate => CO2. Urea-1-carboxylate + H2O <=> 2 CO2 + 2 Ammonia (R00005, EC 3.5.1.54). Catalysed by allophanate hydrolase: atzF (AB1046_14670).

The pathway described above: Arginine biosynthesis - Promicromonospora sp. Populi
KEGG pathway prou00220
Class: Metabolism > Amino acid metabolism

Modules complete in this genome:
  Ornithine biosynthesis, glutamate => ornithine (M00028)
